Organism: Agarivorans albus MKT 106. Proteins placed by automatic annotation (unreviewed entries).

Sub-pathway: 1,4-dihydroxy-2-naphthoate from chorismate
Step 1 of 7: isochorismate synthase (EC 5.4.4.2). Genes: menF (AALB_2320, R9PLN7)
  chorismate = isochorismate [RHEA:18985]
Step 2 of 7: 2-succinyl-5-enolpyruvyl-6-hydroxy-3-cyclohexene-1-carboxylic-acid synthase (EC 2.2.1.9). Genes: menD (AALB_2321, R9PTD7)
  isochorismate + 2-oxoglutarate + H(+) = 5-enolpyruvoyl-6-hydroxy-2-succinyl-cyclohex-3-ene-1-carboxylate + CO2 [RHEA:25593]
Step 3 of 7: 2-succinyl-6-hydroxy-2,4-cyclohexadiene-1-carboxylate synthase (EC 4.2.99.20). Genes: menH (AALB_2322, R9PLK3)
  5-enolpyruvoyl-6-hydroxy-2-succinyl-cyclohex-3-ene-1-carboxylate = (1R,6R)-6-hydroxy-2-succinyl-cyclohexa-2,4-diene-1-carboxylate + pyruvate [RHEA:25597]
Step 6 of 7: 1,4-dihydroxy-2-naphthoyl-CoA synthase (EC 4.1.3.36). Genes: menB (AALB_2323, R9PLU1)
  2-succinylbenzoyl-CoA + H(+) = 1,4-dihydroxy-2-naphthoyl-CoA + H2O [RHEA:26562]

Pathway: 1,4-dihydroxy-2-naphthoate biosynthesis (quinol/quinone metabolism) in Agarivorans albus MKT 106.
